Lipoprotein biosynthesis (signal peptide cleavage) in Citreimonas salinaria

Class: Protein modification. Proteins placed by automatic annotation (unreviewed entries).

Other members. Genes: lspA (SAMN05444340_104252, A0A1H3I0N8)
